Coenzyme F0 biosynthesis in Marinomonas aquiplantarum

Class: Cofactor biosynthesis. Proteins placed by automatic annotation (unreviewed entries).

Member: 5-amino-6-(D-ribitylamino)uracil--L-tyrosine 4-hydroxyphenyl transferase (EC 2.5.1.147); 7,8-didemethyl-8-hydroxy-5-deazariboflavin synthase (EC 4.3.1.32). Genes: DFP76_101274 (A0A366D9R6)
  5-amino-6-(D-ribitylamino)uracil + L-tyrosine + S-adenosyl-L-methionine = 5-amino-5-(4-hydroxybenzyl)-6-(D-ribitylimino)-5,6-dihydrouracil + 2-iminoacetate + 5'-deoxyadenosine + L-methionine + H(+) [RHEA:55200]
  5-amino-5-(4-hydroxybenzyl)-6-(D-ribitylimino)-5,6-dihydrouracil + S-adenosyl-L-methionine = 7,8-didemethyl-8-hydroxy-5-deazariboflavin + 5'-deoxyadenosine + L-methionine + NH4(+) + H(+) [RHEA:55204]
Member: 7,8-didemethyl-8-hydroxy-5-deazariboflavin synthase (EC 4.3.1.32). Genes: DFP76_101275 (A0A366D935)
  5-amino-5-(4-hydroxybenzyl)-6-(D-ribitylimino)-5,6-dihydrouracil + S-adenosyl-L-methionine = 7,8-didemethyl-8-hydroxy-5-deazariboflavin + 5'-deoxyadenosine + L-methionine + NH4(+) + H(+) [RHEA:55204]
